Organism: Pisum sativum
Source: MapMan bin assignment (PLAZA 5.0)

Genes assigned to this bin (1):
- Psat3g149200

MapMan bin: Lipid metabolism > fatty acid biosynthesis > plastidial fatty acid synthase (ptFAS) system > termination of fatty acid chains > oleoyl-ACP thioesterase (FATA)
Identifier: 5.1.4.7.1
Parent bin: Lipid metabolism > fatty acid biosynthesis > plastidial fatty acid synthase (ptFAS) system > termination of fatty acid chains
